Organism: Anopheles maculatus. Proteins placed by automatic annotation (unreviewed entries).

Member: diphosphomevalonate decarboxylase (EC 4.1.1.33). Genes: AMAM010823 (A0A182SPG9)
  (R)-5-diphosphomevalonate + ATP = isopentenyl diphosphate + ADP + CO2 + phosphate [RHEA:23732]

Pathway: cholesterol biosynthesis (steroid biosynthesis) in Anopheles maculatus.
